One subsystem of EMBL GEMs Flectobacillus major DSM 103, a genome-scale metabolic model of Flectobacillus major DSM 103: 67 reactions and 31 genes.
The model file names no subsystems; reactions are grouped by the subsystem or pathway that their identifiers have in BiGG, VMH, KEGG or MetaCyc, so a group may be only a fragment of its pathway.

- H+ [extracellular space] + 2-Phosphoglycolate [extracellular space] <-> 2-Phosphoglycolate [cytosol] + H+ [cytosol]. 2 Phosphoglycolate transport inout via proton symport, no gene assigned.
- L Arabinitol [extracellular space] <-> L Arabinitol [cytosol]. L arabinitol transport via passive diffusion, no gene assigned.
- L-Arabinose [extracellular space] + H+ [extracellular space] <-> L-Arabinose [cytosol] + H+ [cytosol]. L-arabinose transport via proton symport, encoded by WP_044170325.1.
- H+ [extracellular space] + R R 2 3 Butanediol [extracellular space] -> H+ [cytosol] + R R 2 3 Butanediol [cytosol]. Butanediol transport inout via proton symport, no gene assigned.
- ATP [cytosol] + H2O [cytosol] + Butanesulfonate [extracellular space] -> ADP [cytosol] + H+ [cytosol] + Phosphate [cytosol] + Butanesulfonate [cytosol]. Butanesulfonate transport via ABC system, no gene assigned.
- ATP [cytosol] + Cadmium [cytosol] + H2O [cytosol] -> ADP [cytosol] + H+ [cytosol] + Phosphate [cytosol] + Cadmium [extracellular space]. Cadmium transport out via ABC system (EC 3.6.3.46), encoded by WP_026994950.1.
- Cadmium [cytosol] + H+ [extracellular space] + Potassium [extracellular space] -> H+ [cytosol] + Potassium [cytosol] + Cadmium [extracellular space]. Cadminum transport out via antiport, encoded by WP_044170698.1.
- Citrate [extracellular space] + H+ [extracellular space] + Magnesium [extracellular space] -> Citrate [cytosol] + H+ [cytosol] + Magnesium [cytosol]. Citrate transport in via Mg complex, encoded by WP_026993755.1.
- Citrate [extracellular space] + H+ [extracellular space] + Mn2+ [extracellular space] -> Citrate [cytosol] + H+ [cytosol] + Mn2+ [cytosol]. Citrate transport in via Mn complex, encoded by WP_026993755.1.
- Citrate [extracellular space] + H+ [extracellular space] + Nickel [extracellular space] -> Citrate [cytosol] + H+ [cytosol] + Nickel [cytosol]. Citrate transport in via Ni complex, encoded by WP_026993755.1.
- Calcium [extracellular space] + Citrate [extracellular space] + H+ [extracellular space] -> Calcium [cytosol] + Citrate [cytosol] + H+ [cytosol]. Citrate transport in via Ca complex, encoded by WP_026993755.1.
- ATP [cytosol] + Cu2+ [cytosol] + H2O [cytosol] -> ADP [cytosol] + H+ [cytosol] + Phosphate [cytosol] + Cu2+ [extracellular space]. Copper export via ATPase (EC 3.6.3.4), encoded by WP_026994524.1 or WP_026995073.1.
- Cytidine [extracellular space] + H+ [extracellular space] -> Cytidine [cytosol] + H+ [cytosol]. Cytidine transport in via proton symport, encoded by WP_026997111.1.
- H+ [extracellular space] + Diacetyl [cytosol] -> H+ [cytosol] + Diacetyl [extracellular space]. Diacetyl transport out via proton antiport, no gene assigned.
- Dodecanoate (n-C12:0) [periplasm] + H+ [periplasm] -> Dodecanoate (n-C12:0) [cytosol] + H+ [cytosol]. Dodecanoate transport via proton symport, encoded by WP_026994622.1.
- H+ [extracellular space] + Dextrin [extracellular space] -> H+ [cytosol] + Dextrin [cytosol]. Dextrin transport in via proton symport, no gene assigned.
- Ethanolamine [extracellular space] + H+ [extracellular space] -> Ethanolamine [cytosol] + H+ [cytosol]. Ethanolamine transport inout via proton symport, encoded by WP_044173867.1.
- ATP [cytosol] + H2O [cytosol] + Ethanesulfonate [extracellular space] -> ADP [cytosol] + H+ [cytosol] + Phosphate [cytosol] + Ethanesulfonate [cytosol]. Ethanesulfonate transport via ABC system, no gene assigned.
- ATP [cytosol] + H2O [cytosol] + Fe2+ [extracellular space] -> ADP [cytosol] + Fe2+ [cytosol] + H+ [cytosol] + Phosphate [cytosol]. Iron (II) transport via ABC system, encoded by WP_026996039.1 or WP_044174788.1.
- ATP [cytosol] + H2O [cytosol] + 2 Citrate [extracellular space] + Fe3+ [extracellular space] -> ADP [cytosol] + 2 Citrate [cytosol] + Fe3+ [cytosol] + H+ [cytosol] + Phosphate [cytosol]. Iron  III  dicitrate transport via ABC system, encoded by WP_081681451.1.
- D-Fructose [periplasm] + H+ [periplasm] -> D-Fructose [cytosol] + H+ [cytosol]. D-fructose transport in via proton symport (periplasm), no gene assigned.
- Fumarate [extracellular space] + H+ [extracellular space] <-> Fumarate [cytosol] + H+ [cytosol]. Fumarate reversible transport via symport, encoded by WP_026994388.1.
- D-Galactose [extracellular space] + H+ [extracellular space] -> D-Galactose [cytosol] + H+ [cytosol]. D galactose transport in via proton symport, encoded by WP_026996101.1 or WP_044170325.1.
- D-Galacturonate [extracellular space] + H+ [extracellular space] <-> D-Galacturonate [cytosol] + H+ [cytosol]. D-galacturonate transport via proton symport, reversible, encoded by WP_026995894.1 or WP_026997942.1.
- H+ [extracellular space] + D Gluconate [extracellular space] -> H+ [cytosol] + D Gluconate [cytosol]. D gluconate transport via proton symport, encoded by WP_026995587.1.
- D-Gluconate [extracellular space] + H+ [extracellular space] <-> D-Gluconate [cytosol] + H+ [cytosol]. D-gluconate transport via proton symport, reversible, encoded by WP_026994112.1.
- D-Glucuronate [extracellular space] + H+ [extracellular space] <-> D-Glucuronate [cytosol] + H+ [cytosol]. D-glucuronate transport via proton symport, reversible, encoded by WP_026995894.1 or WP_026997942.1.
- L-Glutamate [extracellular space] + H+ [extracellular space] <-> L-Glutamate [cytosol] + H+ [cytosol]. L glutamate transport via proton symport  reversible, encoded by WP_026994527.1.
- L-Glutamate [extracellular space] + Sodium [extracellular space] -> L-Glutamate [cytosol] + Sodium [cytosol]. Na+/glutamate symport, encoded by WP_026994527.1.
- Glycerol [extracellular space] -> Glycerol [cytosol]. Glycerol transport via uniport (facilitated diffusion), encoded by WP_026997892.1.
- Carbonic acid [extracellular space] <-> Carbonic acid [cytosol]. H2CO3TP, no gene assigned.
- H+ [periplasm] + Hexadecanoate (n-C16:0) [periplasm] -> H+ [cytosol] + Hexadecanoate (n-C16:0) [cytosol]. Hexadecanoate transport via proton symport, encoded by WP_026996199.1.
- H+ [extracellular space] + Magnesium [extracellular space] + Isocitrate [extracellular space] -> H+ [cytosol] + Isocitrate [cytosol] + Magnesium [cytosol]. Isocitrate transport in via Mg complex, encoded by WP_026993755.1.
- Indole 3 acetaldehyde [cytosol] <-> Indole 3 acetaldehyde [extracellular space]. Indoleacetaldehyde transport  extracellular, no gene assigned.
- ATP [cytosol] + H2O [cytosol] + Isethionate [extracellular space] -> ADP [cytosol] + H+ [cytosol] + Phosphate [cytosol] + Isethionate [cytosol]. Isethionate transport via ABC system, no gene assigned.
- Potassium [extracellular space] -> Potassium [cytosol]. Potassium transport via uniport (facilitated diffusion), encoded by WP_026997176.1.
- Phosphoenolpyruvate [cytosol] + Lactose [extracellular space] -> Pyruvate [cytosol] + Lactose-6-phosphate [cytosol]. Lactose transport via PEP:Pyr PTS, no gene assigned.
- L-Leucine [periplasm] + Sodium [periplasm] <-> L-Leucine [cytosol] + Sodium [cytosol]. L-leucine transport in via sodium symport, no gene assigned.
- L-Lysine [cytosol] + H+ [extracellular space] -> H+ [cytosol] + L-Lysine [extracellular space]. L lysine transport out via proton antiport reversible, encoded by WP_026994225.1.
- H+ [extracellular space] + L-Malate [extracellular space] <-> H+ [cytosol] + L-Malate [cytosol]. L malate reversible transport via proton symport, encoded by WP_026994388.1.
- L-Malate [extracellular space] + Sodium [extracellular space] -> L-Malate [periplasm] + Sodium [periplasm]. Na+/malate symporter, no gene assigned.
- ATP [cytosol] + H2O [cytosol] + Maltoheptaose [extracellular space] -> ADP [cytosol] + H+ [cytosol] + Maltoheptaose [cytosol] + Phosphate [cytosol]. MALTHPabc, no gene assigned.
- H+ [extracellular space] + D-Mannose 1-phosphate [extracellular space] <-> H+ [cytosol] + D-Mannose 1-phosphate [cytosol]. MAN1P transport inout via proton symport, no gene assigned.
- H+ [extracellular space] + D-Mannose 6-phosphate [extracellular space] <-> H+ [cytosol] + D-Mannose 6-phosphate [cytosol]. MAN6P transport inout via proton symport, no gene assigned.
- ATP [cytosol] + H2O [cytosol] + Mannotriose (beta-1,4) [extracellular space] -> ADP [cytosol] + H+ [cytosol] + Phosphate [cytosol] + Mannotriose (beta-1,4) [cytosol]. Mannotriose transport via ABC transporter, no gene assigned.
- Magnesium [extracellular space] -> Magnesium [cytosol]. Magnesium transport in/out via permease (no H+), encoded by WP_026994468.1 or WP_026997986.1.
- H+ [extracellular space] + Mn2+ [extracellular space] -> H+ [cytosol] + Mn2+ [cytosol]. Manganese transport in via proton symport, encoded by WP_026997877.1 or WP_044172226.1.
- Sodium [cytosol] + 2 H+ [extracellular space] -> 2 H+ [cytosol] + Sodium [extracellular space]. Sodium proton antiporter (H:NA is 2), encoded by WP_044173399.1.
- H+ [periplasm] + Octadecanoate (n-C18:0) [periplasm] -> H+ [cytosol] + Octadecanoate (n-C18:0) [cytosol]. Octadecanoate transport via proton symport, no gene assigned.
- H+ [extracellular space] + Phenylacetic acid [extracellular space] <-> H+ [cytosol] + Phenylacetic acid [cytosol]. PACt2r, no gene assigned.
- Phthiocerol dimycocerosate A (Mtb) [cytosol] -> Phthiocerol dimycocerosate A (Mtb) [extracellular space]. Pdima translocase, no gene assigned.
- H2O [cytosol] + Sodium [cytosol] + Diphosphate [cytosol] -> H+ [cytosol] + 2 Phosphate [cytosol] + Sodium [extracellular space]. Inorganic diphosphatase (sodium translocation), encoded by WP_081681313.1.
- H+ [extracellular space] + D-O-Phosphoserine [extracellular space] <-> H+ [cytosol] + D-O-Phosphoserine [cytosol]. D O Phosphoserine transport inout via proton symport, no gene assigned.
- H+ [extracellular space] + Raffinose [extracellular space] -> H+ [cytosol] + Raffinose [cytosol]. Raffinose transport in via proton symport, no gene assigned.
- H+ [extracellular space] + Sulfate [extracellular space] -> H+ [cytosol] + Sulfate [cytosol]. Sulfate transport in via proton symport, encoded by WP_026993848.1.
- Sulfur [extracellular space] <-> Sulfur [cytosol]. Sulfur diffusion, spontaneous (no gene).
- ATP [cytosol] + H2O [cytosol] + Sulfoacetate [extracellular space] -> ADP [cytosol] + H+ [cytosol] + Phosphate [cytosol] + Sulfoacetate [cytosol]. Sulfoacetate transport via ABC system, no gene assigned.
- H+ [extracellular space] + Thymidine [extracellular space] -> H+ [cytosol] + Thymidine [cytosol]. Thymidine transport in via proton symport, encoded by WP_026997111.1.
- H+ [extracellular space] + Thymine [extracellular space] <-> H+ [cytosol] + Thymine [cytosol]. Thymine transport inout via proton symport, no gene assigned.
- H+ [periplasm] + Tetradecanoate (n-C14:0) [periplasm] -> H+ [cytosol] + Tetradecanoate (n-C14:0) [cytosol]. Tetradecanoate transport via proton symport, encoded by WP_026994622.1.
- H+ [extracellular space] + Urate [extracellular space] <-> H+ [cytosol] + Urate [cytosol]. Urate permease, no gene assigned.
- ATP [cytosol] + H2O [cytosol] + Xylan (4 backbone units, 1 glcur side chain) [extracellular space] -> ADP [cytosol] + H+ [cytosol] + Phosphate [cytosol] + Xylan (4 backbone units, 1 glcur side chain) [cytosol]. Oligo-xylan ABC transport, no gene assigned.
- H+ [extracellular space] + D-Xylose [extracellular space] -> H+ [cytosol] + D-Xylose [cytosol]. D-xylose transport in via proton symport, encoded by WP_026994177.1 or WP_044170325.1.
- Citrate [extracellular space] + Co2+ [extracellular space] + H+ [extracellular space] -> Citrate [cytosol] + Co2+ [cytosol] + H+ [cytosol]. Citrate transport in via Co complex, encoded by WP_026993755.1.
- Co2+ [cytosol] <-> Co2+ [extracellular space]. Cobalt (Co+2) transport via diffusion (extracellular to cytoplasm), encoded by WP_026994468.1.
- Citrate [extracellular space] + H+ [extracellular space] + Zinc [extracellular space] -> Citrate [cytosol] + H+ [cytosol] + Zinc [cytosol]. Citrate transport in via Zn complex, encoded by WP_026993755.1.
- Zinc [cytosol] + H+ [extracellular space] + Potassium [extracellular space] -> H+ [cytosol] + Potassium [cytosol] + Zinc [extracellular space]. Zinc transport out via antiport, encoded by WP_044170698.1.

Subsystem: Transport